Organism: Quercus lobata
Source: MapMan bin assignment (PLAZA 5.0)

Subunit beta (2):
LOC115989260 LOC115993987

Subunit gamma (1):
- LOC115967790 (coatomer gamma-2 subunit, putative / gamma-2 coat protein, putative / gamma-2 COP)

Subunit delta (3):
LOC115977472, LOC115969173, LOC115968837

Subunit zeta (3):
QL05p009718, LOC115988615, QL05p009726

MapMan bin: Vesicle trafficking > Golgi-ER retrograde trafficking > Coat protein I (COPI) coatomer machinery > coat protein complex > cargo adaptor F-subcomplex
Identifier: 22.2.1.1.4
Parent bin: Vesicle trafficking > Golgi-ER retrograde trafficking > Coat protein I (COPI) coatomer machinery > coat protein complex
Child terms with annotated genes: Vesicle trafficking > Golgi-ER retrograde trafficking > Coat protein I (COPI) coatomer machinery > coat protein complex > cargo adaptor F-subcomplex > subunit beta (2); Vesicle trafficking > Golgi-ER retrograde trafficking > Coat protein I (COPI) coatomer machinery > coat protein complex > cargo adaptor F-subcomplex > subunit gamma (1); Vesicle trafficking > Golgi-ER retrograde trafficking > Coat protein I (COPI) coatomer machinery > coat protein complex > cargo adaptor F-subcomplex > subunit delta (3); Vesicle trafficking > Golgi-ER retrograde trafficking > Coat protein I (COPI) coatomer machinery > coat protein complex > cargo adaptor F-subcomplex > subunit zeta (3)
